Peptidoglycan biosynthesis in Streptomyces palmae

Class: Cell wall biogenesis. Proteins placed by automatic annotation (unreviewed entries).

Member: D-alanine--D-alanine ligase (EC 6.3.2.4). Genes: ddl (E4099_06390, A0A4Z0HGS0)
  2 D-alanine + ATP = D-alanyl-D-alanine + ADP + phosphate + H(+) [RHEA:11224]
Member: UDP-N-acetylmuramate dehydrogenase (EC 1.3.1.98). Genes: murB (E4099_31410, A0A4Z0FNC8)
  UDP-N-acetyl-alpha-D-muramate + NADP(+) = UDP-N-acetyl-3-O-(1-carboxyvinyl)-alpha-D-glucosamine + NADPH + H(+) [RHEA:12248]
Member: UDP-N-acetylmuramoyl-L-alanine--D-glutamate ligase (EC 6.3.2.9). Genes: murD (E4099_05470, A0A4Z0HG53)
  UDP-N-acetyl-alpha-D-muramoyl-L-alanine + D-glutamate + ATP = UDP-N-acetyl-alpha-D-muramoyl-L-alanyl-D-glutamate + ADP + phosphate + H(+) [RHEA:16429]
Member: UDP-N-acetylglucosamine 1-carboxyvinyltransferase (EC 2.5.1.7). Genes: murA (E4099_27315, A0A4Z0G8U3)
  phosphoenolpyruvate + UDP-N-acetyl-alpha-D-glucosamine = UDP-N-acetyl-3-O-(1-carboxyvinyl)-alpha-D-glucosamine + phosphate [RHEA:18681]
Member: UDP-N-acetylmuramate--L-alanine ligase (EC 6.3.2.8). Genes: murC (E4099_10855, A0A4Z0HET6)
  UDP-N-acetyl-alpha-D-muramate + L-alanine + ATP = UDP-N-acetyl-alpha-D-muramoyl-L-alanine + ADP + phosphate + H(+) [RHEA:23372]
Member: UDP-N-acetylmuramoyl-L-alanyl-D-glutamate--2,6-diaminopimelate ligase (EC 6.3.2.13). Genes: murE (E4099_05455, A0A4Z0HBB1)
  UDP-N-acetyl-alpha-D-muramoyl-L-alanyl-D-glutamate + meso-2,6-diaminopimelate + ATP = UDP-N-acetyl-alpha-D-muramoyl-L-alanyl-gamma-D-glutamyl-meso-2,6-diaminopimelate + ADP + phosphate + H(+) [RHEA:23676]
Member: UDP-N-acetylmuramoyl-tripeptide--D-alanyl-D-alanine ligase (EC 6.3.2.10). Genes: murF (E4099_05460, A0A4Z0HEJ8)
  D-alanyl-D-alanine + UDP-N-acetyl-alpha-D-muramoyl-L-alanyl-gamma-D-glutamyl-meso-2,6-diaminopimelate + ATP = UDP-N-acetyl-alpha-D-muramoyl-L-alanyl-gamma-D-glutamyl-meso-2,6-diaminopimeloyl-D-alanyl-D-alanine + ADP + phosphate + H(+) [RHEA:28374]
Member: phospho-N-acetylmuramoyl-pentapeptide-transferase (EC 2.7.8.13). Genes: mraY (E4099_05465, A0A4Z0HD31)
  UDP-N-acetyl-alpha-D-muramoyl-L-alanyl-gamma-D-glutamyl-meso-2,6-diaminopimeloyl-D-alanyl-D-alanine + di-trans,octa-cis-undecaprenyl phosphate = di-trans,octa-cis-undecaprenyl diphospho-N-acetyl-alpha-D-muramoyl-L-alanyl-D-glutamyl-meso-2,6-diaminopimeloyl-D-alanyl-D-alanine + UMP [RHEA:28386]
Member: undecaprenyldiphospho-muramoylpentapeptide beta-N-acetylglucosaminyltransferase (EC 2.4.1.227). Genes: murG (E4099_11750, A0A4Z0HAN5), murG (E4099_05480, A0A4Z0HB96)
  di-trans,octa-cis-undecaprenyl diphospho-N-acetyl-alpha-D-muramoyl-L-alanyl-D-glutamyl-meso-2,6-diaminopimeloyl-D-alanyl-D-alanine + UDP-N-acetyl-alpha-D-glucosamine = di-trans,octa-cis-undecaprenyl diphospho-[N-acetyl-alpha-D-glucosaminyl-(1->4)]-N-acetyl-alpha-D-muramoyl-L-alanyl-D-glutamyl-meso-2,6-diaminopimeloyl-D-alanyl-D-alanine + UDP + H(+) [RHEA:31227]
Member: lipid II isoglutaminyl synthase (glutamine-hydrolyzing) (EC 6.3.5.13); glutaminase (EC 3.5.1.2). Genes: gatD (E4099_10030, A0A4Z0HBJ3)
  beta-D-GlcNAc-(1->4)-Mur2Ac(oyl-L-Ala-gamma-D-Glu-L-Lys-D-Ala-D-Ala)-di-trans,octa-cis-undecaprenyl diphosphate + L-glutamine + ATP + H2O = beta-D-GlcNAc-(1->4)-Mur2Ac(oyl-L-Ala-D-isoglutaminyl-L-Lys-D-Ala-D-Ala)-di-trans,octa-cis-undecaprenyl diphosphate + L-glutamate + ADP + phosphate + H(+) [RHEA:57928]
  L-glutamine + H2O = L-glutamate + NH4(+) [RHEA:15889]
Member: lipid II isoglutaminyl synthase (glutamine-hydrolyzing) (EC 6.3.5.13). Genes: murT (E4099_10025, A0A4Z0HES5)
  beta-D-GlcNAc-(1->4)-Mur2Ac(oyl-L-Ala-gamma-D-Glu-L-Lys-D-Ala-D-Ala)-di-trans,octa-cis-undecaprenyl diphosphate + L-glutamine + ATP + H2O = beta-D-GlcNAc-(1->4)-Mur2Ac(oyl-L-Ala-D-isoglutaminyl-L-Lys-D-Ala-D-Ala)-di-trans,octa-cis-undecaprenyl diphosphate + L-glutamate + ADP + phosphate + H(+) [RHEA:57928]
  beta-D-GlcNAc-(1->4)-Mur2Ac(oyl-L-Ala-gamma-D-O-P-Glu-L-Lys-D-Ala-D-Ala)-di-trans,octa-cis-undecaprenyl diphosphate + NH4(+) = beta-D-GlcNAc-(1->4)-Mur2Ac(oyl-L-Ala-D-isoglutaminyl-L-Lys-D-Ala-D-Ala)-di-trans,octa-cis-undecaprenyl diphosphate + phosphate + H(+) [RHEA:57932]
  beta-D-GlcNAc-(1->4)-Mur2Ac(oyl-L-Ala-gamma-D-Glu-L-Lys-D-Ala-D-Ala)-di-trans,octa-cis-undecaprenyl diphosphate + ATP = beta-D-GlcNAc-(1->4)-Mur2Ac(oyl-L-Ala-gamma-D-O-P-Glu-L-Lys-D-Ala-D-Ala)-di-trans,octa-cis-undecaprenyl diphosphate + ADP [RHEA:59488]
Other members. Genes: E4099_31795 (A0A4Z0FPV3), E4099_30420 (A0A4Z0FXC4), E4099_26295 (A0A4Z0GFF9), E4099_22730 (A0A4Z0GRM2), E4099_20870 (A0A4Z0GYI2), E4099_19760 (A0A4Z0H1V4), E4099_18715 (A0A4Z0H753)
